EMBL GEMs Nitratireductor soli ZZ 1, a genome-scale metabolic model of Nitratireductor soli ZZ 1: subsystems with one or two reactions
The model file names no subsystems; reactions are grouped by the subsystem or pathway that their identifiers have in BiGG, VMH, KEGG or MetaCyc, so a group may be only a fragment of its pathway.

Benzoate degradation
- Coenzyme A + 3-Oxoadipyl-CoA -> Acetyl-CoA + Succinyl-CoA in the cytosol. 3-oxoadipyl-CoA thiolase (EC 2.3.1.174), encoded by WP_048644962.1 or WP_048646874.1.

Carbohydrate Metabolism
- (S)-2-Acetolactate + H+ -> CO2 + R Acetoin in the cytosol. Acetolactate decarboxylase (EC 4.1.1.5), no gene assigned.

Propanoate metabolism
- ATP + Coenzyme A + Propionate (n-C3:0) -> AMP + Propanoyl-CoA + Diphosphate in the cytosol. Acetyl-CoA synthase (propionate) (EC 6.2.1.17), encoded by WP_048644771.1 or WP_048645125.1 or WP_048648686.1.
- Coenzyme A + Nicotinamide adenine dinucleotide + (S)-Methylmalonate semialdehyde -> CO2 + Nicotinamide adenine dinucleotide - reduced + Propanoyl-CoA in the cytosol. (S)-Methylmalonate semialdehyde:NAD+ oxidoreductase (CoA-propanoylating) (EC 1.2.1.27), encoded by WP_048647104.1.

Nucleotide Metabolism
- AMP + Inorganic triphosphate <-> ADP + Diphosphate in the cytosol. Adenylate kinase (Inorganic triphosphate) (EC 2.7.4.3), encoded by WP_048649401.1.
- ATP + Ammonium + UTP -> ADP + CTP + 2 H+ + Phosphate in the cytosol. CTP synthase  NH3 (EC 6.3.4.2), encoded by WP_087587178.1.

Transport of unknown mechanism
- Acetamide [extracellular space] <-> Acetamide [cytosol]. Acetamide transport, extracellular, no gene assigned.

Coenzymes and prosthetic groups
- 5-amino-1-(5-phospho-D-ribosyl)imidazole + H2O -> 4-Amino-5-hydroxymethyl-2-methylpyrimidine + Glycolaldehyde + 0.5 O2 + Phosphate in the cytosol. 4 amino 5 hydroxymethyl 2 methylpyrimidine synthetase, encoded by WP_048645596.1.

Purine metabolism (De novo)
- 5-amino-1-(5-phospho-D-ribosyl)imidazole + ATP + CO2 + H2O -> 5-amino-1-(5-phospho-D-ribosyl)imidazole-4-carboxylate + ADP + 2 H+ + Phosphate in the cytosol. Phosphoribosylaminoimidazole carboxylase  ATP dependent, encoded by WP_048644763.1 and WP_048644764.1.

IMP Biosynthesis
- 5-amino-1-(5-phospho-D-ribosyl)imidazole + CO2 <-> 5-amino-1-(5-phospho-D-ribosyl)imidazole-4-carboxylate + H+ in the cytosol. Phosphoribosylaminoimidazole carboxylase (EC 4.1.1.21), encoded by WP_048644763.1 and WP_048644764.1.

Amino Acid Metabolism
- L-Alanine + H2O + Nicotinamide adenine dinucleotide -> H+ + Nicotinamide adenine dinucleotide - reduced + Ammonium + Pyruvate in the cytosol. L-alanine dehydrogenase (EC 1.4.1.1), encoded by WP_048646557.1 or WP_082143681.1.
- N2-Acetyl-L-ornithine + L-Glutamate <-> N-Acetyl-L-glutamate + Ornithine in the cytosol. Ornithine transacetylase (EC 2.3.1.35), encoded by WP_048645216.1 or WP_048646117.1.

Stickland Reaction
- 2-Oxoglutarate + D-Alanine <-> D-Glutamate + Pyruvate in the cytosol. D-alanine transaminase (EC 2.6.1.21), encoded by WP_048646381.1.

Redox Metabolism
- Formaldehyde + H2O + Nicotinamide adenine dinucleotide -> Formate + 2 H+ + Nicotinamide adenine dinucleotide - reduced in the cytosol. Aldehyde dehydrogenase  formaldehyde  NAD (EC 1.2.1.46), encoded by WP_048646910.1 or WP_048648165.1.

Phenylalanine, tyrosine and tryptophan biosynthesis
- Chorismate + Ammonium -> Anthranilate + H+ + H2O + Pyruvate in the cytosol. Anthranilate synthase 2 (EC 4.1.3.27), no gene assigned.

Sulfur metabolism
- Adenosine 5'-phosphosulfate + Reduced thioredoxin -> AMP + 2 H+ + Sulfite + Oxidized thioredoxin in the cytosol. Adenosine 5'-phosphosulfate reductase; (EC 1.8.4.10), encoded by WP_048645376.1.

ATP-driven transport
- ATP [cytosol] + H2O [cytosol] + L-Arginine [extracellular space] -> ADP [cytosol] + L-Arginine [cytosol] + H+ [cytosol] + Phosphate [cytosol]. L-arginine transport via ABC system (EC 3.6.3.21), encoded by WP_048647078.1 and WP_048648226.1 and WP_087587034.1.
- ATP [cytosol] + H2O [cytosol] + L-Threonine [extracellular space] -> ADP [cytosol] + H+ [cytosol] + Phosphate [cytosol] + L-Threonine [cytosol]. L-threonine transport via ABC system, encoded by WP_048646467.1 and WP_048646468.1 and WP_048646469.1 and WP_048646470.1 and WP_048646637.1.

Alternate Carbon and Nitrogen source, Amines and Polyamines Metabolism
- Betaine aldehyde + H2O + Nicotinamide adenine dinucleotide phosphate -> Glycine betaine + 2 H+ + Nicotinamide adenine dinucleotide phosphate - reduced in the cytosol. Betaine-aldehyde dehydrogenase (EC 1.2.1.8), encoded by WP_048646086.1 or WP_087587086.1.

Aromatic Compounds Degradation, Toluene Pathway
- O2 + Catechol -> 2-Hydroxymuconate semialdehyde in the cytosol. Catechol 2 3 dioxygenase (EC 1.13.11.2), encoded by WP_048646760.1.
- H2O + 2-Hydroxymuconate semialdehyde -> Formate + 2 H+ + 2-Oxopent-4-enoate in the cytosol. 2 hydroxymuconic semi aldehyde (EC 3.7.1.9), encoded by WP_048647666.1.

Cellulose Metabolism
- Phosphate + Cellobiose <-> D-Glucose 1-phosphate + D-Glucose in the cytosol. Cellobiose phosphorylase (EC 2.4.1.20), encoded by WP_048648915.1.

Folate biosynthesis
- Dihydroneopterin -> Glycolaldehyde + 2 Amino 4 hydroxy 6 hydroxymethyl 7 8 dihydropteridine in the cytosol. Dihydroneopterin aldolase, encoded by WP_048648764.1 or WP_048648765.1.
- 4-Aminobenzoate + 2 Amino 4 hydroxy 6 hydroxymethyl 7 8 dihydropteridine -> Dihydropteroate + H2O in the cytosol. Dihydropteroate synthase, encoded by WP_048648763.1.

Phenylacetyl-CoA pathway
- Coenzyme A + 2 H2O + 1,2-Dihydroxy-1,2-dihydrophenylacetyl-CoA -> (3S)-3-Hydroxyadipyl-CoA + Acetyl-CoA + H+ + H2 in the cytosol. 1,2-Dihydroxy-1,2-dihydrophenylacetyl-CoA Hydratase/Isomerase/Ketothiolase complex, encoded by WP_048645225.1 and WP_048646874.1 and WP_048648079.1.

Fructose and mannose metabolism
- D-Fructose 1-phosphate <-> Dihydroxyacetone phosphate + D-Glyceraldehyde in the cytosol. D Fructose 1 phosphate D glyceraldehyde 3 phosphate lyase (EC 4.1.2.13), no gene assigned.
- GTP + H+ + D-Mannose 1-phosphate -> GDP-D-mannose + Diphosphate in the cytosol. Mannose 1 phosphate guanylyltransferase (EC 2.7.7.13), encoded by WP_048647369.1.

Methane metabolism
- Formate + Nicotinamide adenine dinucleotide -> CO2 + Nicotinamide adenine dinucleotide - reduced in the cytosol. Formate dehydrogenase (EC 1.2.1.2), encoded by WP_048645232.1 and WP_048647696.1.

Membrane bioenergetics
- FMN + H+ + Nicotinamide adenine dinucleotide phosphate - reduced -> Nicotinamide adenine dinucleotide phosphate + Flavin mononucleotide reduced in the cytosol. FMN reductase  NADPH dependent, no gene assigned.

Photosynthesis
- H+ + Nicotinamide adenine dinucleotide phosphate + 2 Reduced ferredoxin <-> Nicotinamide adenine dinucleotide phosphate - reduced + 2 Oxidized ferredoxin in the cytosol. Ferredoxin---NADP+ reductase (EC 1.18.1.2), no gene assigned.

Putative Transporters
- D-Galactarate [extracellular space] + H+ [extracellular space] <-> D-Galactarate [cytosol] + H+ [cytosol]. D-galactarte transport via proton symport, reversible, no gene assigned.
- 4-Aminobutanoate [cytosol] + L-Glutamate [extracellular space] <-> L-Glutamate [cytosol] + 4-Aminobutanoate [extracellular space]. 4-aminobutyrate/glutamate antiport, no gene assigned.

One carbon pool by folate
- 5,6,7,8-Tetrahydrofolate + S Aminomethyldihydrolipoylprotein -> 5,10-Methylenetetrahydrofolate + Ammonium + Dihydrolipolprotein in the cytosol. Glycine cleavage complex (EC 2.1.2.10), encoded by WP_048646941.1.

Galactose metabolism
- H2O + Tryptophanyl-beta-D-glucuronide -> D-Glucuronate + H+ + L-Tryptophan in the cytosol. Beta-glucuronidase (tryptophanyl), no gene assigned.
- L-Tryptophan + UDP-D-glucuronate <-> UDP + Tryptophanyl-beta-D-glucuronide in the cytosol. Glucuronosyltransferase (tryptophanyl), no gene assigned.

Glyoxylate and dicarboxylate metabolism
- Glycolate + O2 -> Glyoxylate + Hydrogen peroxide in the cytosol. Glycolate oxidase (EC 1.1.3.15), encoded by WP_048648654.1 and WP_048648656.1 and WP_048648705.1.
- Glyoxylate + H2O + Nicotinamide adenine dinucleotide -> 2 H+ + Nicotinamide adenine dinucleotide - reduced + Oxalate in the cytosol. Glyoxylate oxidase, encoded by WP_048646910.1.

Glyoxylate Metabolism
- Glyoxylate + H+ + Nicotinamide adenine dinucleotide - reduced -> Glycolate + Nicotinamide adenine dinucleotide in the cytosol. Glycolate dehydrogenase (NAD) (EC 1.1.1.79), encoded by WP_048645329.1 or WP_048645351.1 or WP_048649522.1 or WP_082143758.1.
- Glyoxylate + H+ + Nicotinamide adenine dinucleotide phosphate - reduced -> Glycolate + Nicotinamide adenine dinucleotide phosphate in the cytosol. Glycolate dehydrogenase (NADP) (EC 1.1.1.79), encoded by WP_048645329.1 or WP_048645351.1 or WP_082143758.1.

Calvin cycle/Pentose phosphate pathway
- (R)-S-Lactoylglutathione <-> Reduced glutathione + Methylglyoxal in the cytosol. Glyoxalase I; Ni-dependent (EC 4.4.1.5), encoded by WP_048648775.1.

Purine metabolism
- Guanosine + H2O -> Guanine + D-Ribose in the cytosol. Gnnuc (EC 3.2.2.8), encoded by WP_048645527.1.

Fatty acid elongation
- Acetyl-CoA + 20 H+ + 7 Malonyl-CoA + 14 Nicotinamide adenine dinucleotide phosphate - reduced -> 7 CO2 + 8 Coenzyme A + 6 H2O + Hexadecanoate (n-C16:0) + 14 Nicotinamide adenine dinucleotide phosphate in the cytosol. B-ketoacyl synthetase (palmitate, n-C16:0) (EC 2.3.1.85), encoded by WP_048647298.1 and WP_048647645.1.

Channel-type facilitator
- Potassium [cytosol] + H+ [extracellular space] -> H+ [cytosol] + Potassium [extracellular space]. Potassium transport out via proton antiport, encoded by WP_048649479.1 or WP_048649480.1 or WP_048649482.1 or WP_048649483.1 or WP_048649484.1 or WP_048649485.1.

Laminarine Metabolism
- 14 H2O + Laminarin (n=30 repeat units, beta -1,3 glc) -> 15 Laminaribiose in the extracellular space. Laminarinase (extracellular), encoded by WP_048645963.1.

Starch and sucrose metabolism
- H2O + Maltose -> 2 D-Glucose in the cytosol. Alpha glucosidase (EC 3.2.1.20), encoded by WP_087587108.1.

1 2 Propanediol Catabolism
- Coenzyme A + Nicotinamide adenine dinucleotide + Propanal <-> H+ + Nicotinamide adenine dinucleotide - reduced + Propanoyl-CoA in the cytosol. Methylmalonate-semialdehyde dehydrogenase (propanol) (EC 1.2.1.87), encoded by WP_048644945.1.

Inositol Metabolism
- Coenzyme A + Malonate semialdehyde + Nicotinamide adenine dinucleotide -> Acetyl-CoA + CO2 + Nicotinamide adenine dinucleotide - reduced in the cytosol. Methylmalonate-semialdehyde dehydrogenase (malonic semialdehyde) (EC 1.2.1.27), encoded by WP_048644945.1 or WP_048647104.1.

Other
- H+ + Ammonia <-> Ammonium in the cytosol. Ammomnium proton dissociation, spontaneous (no gene).

Biomass and maintenance functions
- ATP + H2O -> ADP + H+ + Phosphate in the cytosol. Nucleoside-triphosphatase (ATP) (EC 3.6.4.9), encoded by WP_048647167.1 or WP_048647270.1.
- ATP + H2O -> ADP + H+ + Phosphate in the cytosol. ATP maintenance requirement (EC 3.6.1.15, 3.6.1.3, 3.6.1.5), spontaneous (no gene).

Glutathione metabolism
- ATP + 2 H2O + 5-Oxoproline -> ADP + L-Glutamate + H+ + Phosphate in the cytosol. 5-Oxoproline amidohydrolase (ATP-hydrolysing) (ir) (EC 3.5.2.9), encoded by WP_048648120.1.

Gluconeogenesis
- H+ + Pyruvate + Lipoamide -> CO2 + S-Acetyldihydrolipoamide in the cytosol. Pyruvate dehydrogenase (lipoamide) (EC 1.2.4.1), encoded by WP_048646149.1 or WP_048647358.1.
- Coenzyme A + S-Acetyldihydrolipoamide <-> Acetyl-CoA + Dihydrolipoamide in the cytosol. Pyruvate dehydrogenase (dihydrolipoamide) reversible (EC 2.3.1.12), no gene assigned.

Respiration
- ATP + Diphosphate -> ADP + Inorganic triphosphate in the cytosol. Polyphosphate kinase, encoded by WP_048647680.1 or WP_048648245.1.
- ATP + Phosphate -> ADP + Diphosphate in the cytosol. Polyphosphate kinase, encoded by WP_048648245.1.

Vitamin B6 metabolism
- O2 + Pyridoxine -> Hydrogen peroxide + Pyridoxal in the cytosol. Pyridoxine oxidase (EC 1.4.3.5), encoded by WP_048646020.1.

Alanine, aspartate and glutamate metabolism
- Pyruvate + L-Serine <-> L-Alanine + Hydroxypyruvate in the cytosol. Serine-pyruvate aminotransferase (EC 2.6.1.51), encoded by WP_048646839.1 or WP_048647578.1.

Oxidoreduction of electron transfer metabolites
- H+ + Nicotinamide adenine dinucleotide phosphate - reduced + Succinyl-CoA <-> Coenzyme A + Nicotinamide adenine dinucleotide phosphate + Succinic semialdehyde in the cytosol. Succinyl-coA reductase (NADPH) (EC 1.2.1.76), encoded by WP_048647951.1.

SUCC transport
- ATP [cytosol] + H2O [cytosol] + Succinate [extracellular space] -> ADP [cytosol] + H+ [cytosol] + Phosphate [cytosol] + Succinate [cytosol]. Succinate transport via ABC system, encoded by WP_087587018.1.

Cofactor and Prosthetic Group Metabolism
- Hydrogen peroxide + Reduced thioredoxin -> 2 H2O + Oxidized thioredoxin in the cytosol. Hydrogen peroxide reductase (thioredoxin) (EC 1.11.1.16), encoded by (WP_048645069.1 and WP_048648802.1) or (WP_048647196.1 and WP_048648802.1).

Tryptophan metabolism
- 2-Oxoglutarate + L-Tryptophan <-> L-Glutamate + Indolepyruvate in the cytosol. Tryptophan transaminase (EC 2.6.1.27), encoded by WP_048645224.1 or WP_048645575.1 or WP_048646316.1 or WP_048648271.1.

Transport, ABC system
- ATP [cytosol] + H2O [cytosol] + Urea [periplasm] -> ADP [cytosol] + H+ [cytosol] + Phosphate [cytosol] + Urea [cytosol]. Urea transport via ABC system (periplasm), encoded by WP_048645755.1 and WP_048646336.1 and WP_048646337.1 and WP_048646338.1 and WP_048646424.1.